Pathway: Inositol phosphate metabolism - Parabacteroides sp. CT06
KEGG pathway parc00562
Organism: Parabacteroides sp. CT06 (Prokaryotes > Bacteria > Bacteroidota > Parabacteroides)
Genes are placed on KEGG's reference pathway by orthology. The organism may not use every step.
Class: Metabolism > Carbohydrate metabolism

Reactions:
- 1D-myo-Inositol 3-phosphate => myo-Inositol. 1D-myo-Inositol 3-phosphate + H2O <=> myo-Inositol + Orthophosphate (R01187, EC 3.1.3.25). Catalysed by myo-inositol-1(or 4)-monophosphatase: CI960_19555.
- Inositol 1-phosphate => myo-Inositol. Inositol 1-phosphate + H2O <=> myo-Inositol + Orthophosphate (R01185, EC 3.1.3.25). Catalysed by myo-inositol-1(or 4)-monophosphatase: CI960_19555.
- myo-Inositol <=> 2,4,6/3,5-Pentahydroxycyclohexanone. myo-Inositol + NAD+ <=> 2,4,6/3,5-Pentahydroxycyclohexanone + NADH + H+ (R01183, EC 1.1.1.18). Catalysed by myo-inositol 2-dehydrogenase / D-chiro-inositol 1-dehydrogenase: CI960_09485.
- 2,4,6/3,5-Pentahydroxycyclohexanone <=> 3D-3,5/4-Trihydroxycyclohexane-1,2-dione. 2,4,6/3,5-Pentahydroxycyclohexanone <=> 3D-3,5/4-Trihydroxycyclohexane-1,2-dione + H2O (R02782, EC 4.2.1.44). Catalysed by inosose dehydratase: CI960_02445.
- Glycerone phosphate => D-Glyceraldehyde 3-phosphate. D-Glyceraldehyde 3-phosphate <=> Glycerone phosphate (R01015, EC 5.3.1.1). Catalysed by triosephosphate isomerase (TIM): CI960_19710.
- myo-Inositol 4-phosphate => myo-Inositol. myo-Inositol 4-phosphate + H2O <=> myo-Inositol + Orthophosphate (R01186, EC 3.1.3.25). Catalysed by myo-inositol-1(or 4)-monophosphatase: CI960_19555.
- 1D-chiro-Inositol <=> 1-Keto-D-chiro-inositol. 1D-chiro-Inositol + NAD+ <=> 1-Keto-D-chiro-inositol + NADH + H+ (R09951, EC 1.1.1.369). Catalysed by myo-inositol 2-dehydrogenase / D-chiro-inositol 1-dehydrogenase: CI960_09485.
- 1-Keto-D-chiro-inositol <=> 2,4,6/3,5-Pentahydroxycyclohexanone (R09952, EC 5.3.99.11). Catalysed by 2-keto-myo-inositol isomerase: CI960_19945.
- scyllo-Inositol <=> 2,4,6/3,5-Pentahydroxycyclohexanone. scyllo-Inositol + NADP+ <=> 2,4,6/3,5-Pentahydroxycyclohexanone + NADPH + H+ (R09954, EC 1.1.1.-). Catalysed by scyllo-inositol 2-dehydrogenase (NADP+): CI960_05065.
